XMP biosynthesis via salvage pathway in Candidatus Kurthia intestinigallinarum

Class: Purine metabolism. Proteins placed by automatic annotation (unreviewed entries).

Sub-pathway: XMP from xanthine
Step 1 of 1: xanthine phosphoribosyltransferase (EC 2.4.2.22). Genes: xpt (QI30_03355, A0A433RX34)
  XMP + diphosphate = xanthine + 5-phospho-alpha-D-ribose 1-diphosphate [RHEA:10800]
